Pathway: Lysosome - Paralichthys olivaceus (Japanese flounder)
KEGG pathway pov04142
Organism: Paralichthys olivaceus (Japanese flounder) (Eukaryotes > Animals > Fishes > other Teleostei)
Derived from the reference map by orthology, which does not show that the pathway is active here.
Class: Cellular Processes > Transport and catabolism

[Genes]
  pikfyve (109640967): 1-phosphatidylinositol 3-phosphate 5-kinase isoform X1 [K00921; EC 2.7.1.150]
  lipf (109644899): lysosomal acid lipase/cholesteryl ester hydrolase-like [K01052; EC 3.1.1.13]
  ppt1 (109640496): palmitoyl-protein thioesterase 1 [K01074; EC 3.1.2.22]
  nagpa (109646856): N-acetylglucosamine-1-phosphodiester alpha-N-acetylglucosaminidase [K01125; EC 3.1.4.45]
  galns (109624779): N-acetylgalactosamine-6-sulfatase [K01132; EC 3.1.6.4]
  arsa (109624039): arylsulfatase A [K01134; EC 3.1.6.8]
  arsb (109626042): arylsulfatase B [K01135; EC 3.1.6.12]
  ids (109627356): iduronate 2-sulfatase [K01136; EC 3.1.6.13]
  gnsb (109626384): N-acetylglucosamine-6-sulfatase [K01137; EC 3.1.6.14]
  gnsa (109640549): N-acetylglucosamine-6-sulfatase [K01137; EC 3.1.6.14]
  neu1 (109643484): sialidase-1 [K01186; EC 3.2.1.18]
  gla (109627050): alpha-galactosidase A [K01189; EC 3.2.1.22]
  manba (109636399): beta-mannosidase [K01192; EC 3.2.1.25]
  gusb (109628769): beta-glucuronidase [K01195; EC 3.2.1.31]
  hyal4 (109623971): hyaluronidase-4-like [K01197; EC 3.2.1.35]
  hyal6 (109624113): hyaluronidase-2-like [K01197; EC 3.2.1.35]
  109624262: hyaluronidase PH-20-like [K01197; EC 3.2.1.35]
  109624268: hyaluronidase PH-20-like [K01197; EC 3.2.1.35]
  hyal3 (109630574): hyaluronidase-3-like [K01197; EC 3.2.1.35]
  109630576: hyaluronidase-2-like [K01197; EC 3.2.1.35]
  hyal1 (109638450): hyaluronidase-1-like isoform X1 [K01197; EC 3.2.1.35]
  hyal2a (109638622): hyaluronidase-2 [K01197; EC 3.2.1.35]
  hyal2b (109638635): hyaluronidase-2-like isoform X1 [K01197; EC 3.2.1.35]
  109642784: hyaluronidase PH-20-like [K01197; EC 3.2.1.35]
  gba1 (109633045): glucosylceramidase [K01201; EC 3.2.1.45]
  galcb (109639554): galactocerebrosidase isoform X1 [K01202; EC 3.2.1.46]
  naga (109632473): alpha-N-acetylgalactosaminidase [K01204; EC 3.2.1.49]
  naglu (109626608): alpha-N-acetylglucosaminidase [K01205; EC 3.2.1.50]
  109631510: tissue alpha-L-fucosidase-like [K01206; EC 3.2.1.51]
  fuca2 (109636464): plasma alpha-L-fucosidase [K01206; EC 3.2.1.51]
  109646061: tissue alpha-L-fucosidase-like [K01206; EC 3.2.1.51]
  idua (109633675): L-iduronidase [K01217; EC 3.2.1.76]
  ctsc (109634615): dipeptidyl peptidase 1 [K01275; EC 3.4.14.1]
  tpp1 (109628108): tripeptidyl-peptidase 1 isoform X1 [K01279; EC 3.4.14.9]
  ctsba (109625184): cathepsin B-like [K01363; EC 3.4.22.1]
  ctsbb (109636207): cathepsin B-like [K01363; EC 3.4.22.1]
  cts12 (109625383): cathepsin L1-like [K01365; EC 3.4.22.15]
  ctsla (109644058): cathepsin L1 [K01365; EC 3.4.22.15]
  109644118: cathepsin L1-like [K01365; EC 3.4.22.15]
  ctss2.1 (109633509): cathepsin S-like [K01368; EC 3.4.22.27]
  109638767: cathepsin S-like [K01368; EC 3.4.22.27]
  ctss1 (109638800): cathepsin L1-like [K01368; EC 3.4.22.27]
  ctsk (109633525): cathepsin K-like isoform X1 [K01371; EC 3.4.22.38]
  ctsf (109626843): cathepsin L-like [K01373; EC 3.4.22.41]
  ctso (109625556): cathepsin O [K01374; EC 3.4.22.42]
  napsa (109643581): cathepsin D-like [K01379; EC 3.4.23.5]
  109647905: cathepsin D-like [K01379; EC 3.4.23.5]
  ctsd (109648166): cathepsin D [K01379; EC 3.4.23.5]
  109644666: cathepsin E-like [K01382; EC 3.4.23.34]
  nots (109647025): cathepsin E-like [K01382; EC 3.4.23.34]
  aga (109628332): N4-(beta-N-acetylglucosaminyl)-L-asparaginase [K01444; EC 3.5.1.26]
  sgsh (109627331): N-sulfoglucosamine sulfohydrolase [K01565; EC 3.10.1.1]
  atp6v1h (109647537): V-type proton ATPase subunit H isoform X1 [K02144]
  109628772: V-type proton ATPase catalytic subunit A-like [K02145; EC 7.1.2.2]
  atp6v1ab (109629865): V-type proton ATPase catalytic subunit A [K02145; EC 7.1.2.2]
  109639579: V-type proton ATPase subunit d 1-like [K02146]
  109642089: V-type proton ATPase subunit d 1 [K02146]
  atp6v1b2a (109634913): V-type proton ATPase subunit B, brain isoform [K02147]
  atp6v1c2 (109628001): V-type proton ATPase subunit C 1-B-like [K02148]
  atp6v1c1b (109631918): V-type proton ATPase subunit C 1-A [K02148]
  atp6v1c1 (109632059): V-type proton ATPase subunit C 1 [K02148]
  atp6v1d (109636061): V-type proton ATPase subunit D [K02149]
  atp6v1e1b (109632759): V-type proton ATPase subunit E 1-like [K02150]
  atp6v1e1a (109639914): V-type proton ATPase subunit E 1-like [K02150]
  atp6v1f (109646069): V-type proton ATPase subunit F [K02151]
  atp6v1g1 (109642277): V-type proton ATPase subunit G 1 [K02152]
  atp6v0e1 (109624149): V-type proton ATPase subunit e 1-like [K02153]
  atp6v0e2 (109642844): V-type proton ATPase subunit e 2-like [K02153]
  109625151: V-type proton ATPase 116 kDa subunit a-like [K02154]
  atp6v0a2a (109625949): V-type proton ATPase 116 kDa subunit a-like isoform X1 [K02154]
  109626598: V-type proton ATPase 116 kDa subunit a-like isoform X1 [K02154]
  atp6v0a1a (109634304): V-type proton ATPase 116 kDa subunit a-like isoform X1 [K02154]
  atp6v0a2b (109638113): V-type proton ATPase 116 kDa subunit a [K02154]
  atp6v0cb (109626944): V-type proton ATPase 16 kDa proteolipid subunit-like [K02155]
  atp6v0ca (109639527): V-type proton ATPase 16 kDa proteolipid subunit [K02155]
  atp6v0b (109646140): V-type proton ATPase 21 kDa proteolipid subunit [K03661]
  atp6ap1a (109644737): V-type proton ATPase subunit S1-like [K03662]
  atp6ap1b (109645136): V-type proton ATPase subunit S1-like [K03662]
  lamtor3 (109627823): ragulator complex protein LAMTOR3 isoform X1 [K04370]
  clta (109627608): clathrin light chain A isoform X1 [K04644]
  cltb (109626676): clathrin light chain B isoform X1 [K04645]
  cltca (109628539): clathrin heavy chain 1 isoform X1 [K04646]
  109634499: clathrin heavy chain 1-like isoform X1 [K04646]
  cltcl1 (109637082): clathrin heavy chain 1-like isoform X1 [K04646]
  mcoln1a (109627204): mucolipin 1 [K04992]
  mcoln1b (109641317): mucolipin 1 [K04992]
  mcoln2 (109625737): mucolipin-2 [K04993]
  mcoln3b (109636636): mucolipin 3 [K04994]
  mcoln3a (109637159): mucolipin 3 [K04994]
  clcn7 (109641946): chloride channel 7 [K05016]
  tlr3 (109641908): toll-like receptor 3 [K05401]
  tlr7 (109631070): toll-like receptor 7 [K05404]
  abca2 (109639104): ATP-binding cassette sub-family A member 2 [K05642]
  abca5 (109643404): ATP-binding cassette sub-family A member 5-like [K05648]
  abcb9 (109633584): ATP-binding cassette sub-family B member 9 [K05656]
  pla2g15 (109640726): group XV phospholipase A2-like [K06129; EC 3.1.1.5]
  cd63 (109640600): CD63 antigen [K06497]
  109637695: CD68 antigen [K06501]
  lamp1a (109624819): lysosome-associated membrane glycoprotein 1 [K06528]
  lamp2 (109625132): lysosome-associated membrane glycoprotein 2 isoform X1 [K06528]
  lamp1b (109631360): lysosome-associated membrane glycoprotein 1-like [K06528]
  cd164 (109635946): CD164 antigen [K06546]
  109639961: cation-independent mannose-6-phosphate receptor-like [K06564]
  igf2r (109645427): cation-independent mannose-6-phosphate receptor [K06564]
  mtor (109630582): serine/threonine-protein kinase mTOR [K07203; EC 2.7.11.1]
  mtor (109630754): serine/threonine-protein kinase mTOR [K07203; EC 2.7.11.1]
  rptor (109627313): regulatory-associated protein of mTOR [K07204]
  109629150: ras-related protein rab7-like [K07897; EC 3.6.5.2]
  rab7a (109629191): ras-related protein rab7 [K07897; EC 3.6.5.2]
  109629311: ras-related protein rab7-like [K07897; EC 3.6.5.2]
  arl8bb (109629353): ADP-ribosylation factor-like protein 8B [K07955]
  109638648: ADP-ribosylation factor-like protein 8B-A isoform X1 [K07955]
  109644757: ADP-ribosylation factor-like protein 8A [K07955]
  slc2a6 (109641938): solute carrier family 2, facilitated glucose transporter member 6 [K08144]
  gnptab (109647166): UDP-N-acetylglucosamine-lysosomal-enzyme [K08239; EC 2.7.8.17]
  mlst8 (109627007): target of rapamycin complex subunit LST8 [K08266]
  bloc1s4 (109638770): biogenesis of lysosome-related organelles complex 1 subunit 4-like [K08366]
  stx17 (109633432): syntaxin-17 [K08491]
  snap29 (109636934): synaptosomal-associated protein 29 [K08509]
  109626262: vesicle-associated membrane protein 8-like isoform X1 [K08512]
  vamp8 (109633876): vesicle-associated membrane protein 8-like [K08512]
  vamp7 (109625828): vesicle-associated membrane protein 7 [K08515]
  ctsz (109629142): cathepsin Z [K08568; EC 3.4.18.1]
  109640431: cathepsin Z-like [K08568; EC 3.4.18.1]
  109643907: cathepsin Z-like [K08568; EC 3.4.18.1]
  tfe3b (109629212): transcription factor E3-like isoform X1 [K09105]
  tfe3a (109643663): transcription factor E3-like [K09105]
  mitfa (109629020): microphthalmia-associated transcription factor-like isoform X1 [K09455]
  109635259: microphthalmia-associated transcription factor-like isoform X1 [K09455]
  gnptg (109627099): N-acetylglucosamine-1-phosphate transferase, gamma subunit [K10087]
  m6pr (109633314): cation-dependent mannose-6-phosphate receptor [K10089]
  109631071: toll-like receptor 8 [K10170]
  109636795: heparan-alpha-glucosaminide N-acetyltransferase [K10532; EC 2.3.1.78]
  hgsnat (109637803): heparan-alpha-glucosaminide N-acetyltransferase [K10532; EC 2.3.1.78]
  telo2 (109626612): telomere length regulation protein TEL2 homolog isoform X1 [K11137]
  ap2a2 (109624856): AP-2 complex subunit alpha-2 [K11824]
  ap2a1 (109639473): AP-2 complex subunit alpha-1 isoform X1 [K11824]
  ap2b1 (109628662): AP-1 complex subunit beta-1 [K11825]
  ap2m1 (109644458): AP-2 complex subunit mu isoform X1 [K11826]
  ap2s1 (109630197): AP-2 complex subunit sigma isoform X1 [K11827]
  slc17a5 (109636016): sialin isoform X1 [K12301]
  109640570: sialin-like isoform X1 [K12301]
  entpd4 (109633878): ectonucleoside triphosphate diphosphohydrolase 4 [K12305; EC 3.6.1.6]
  mfsd8 (109634867): major facilitator superfamily domain-containing protein 8 [K12307]
  mfsd8l1 (109636640): major facilitator superfamily domain-containing protein 8-like [K12307]
  mfsd8l2 (109638549): major facilitator superfamily domain-containing protein 8-like [K12307]
  glb1 (109637716): beta-galactosidase [K12309; EC 3.2.1.23]
  ctbs (109625481): di-N-acetylchitobiase [K12310; EC 3.2.1.-]
  man2b1 (109640173): lysosomal alpha-mannosidase [K12311; EC 3.2.1.24]
  gaa (109638725): lysosomal alpha-glucosidase [K12316; EC 3.2.1.20]
  gaa2 (109642103): lysosomal alpha-glucosidase-like isoform X1 [K12316; EC 3.2.1.20]
  asah1b (109639561): acid ceramidase [K12348; EC 3.5.1.23]
  smpd1 (109628807): sphingomyelin phosphodiesterase [K12350; EC 3.1.4.12]
  cln6 (109637194): ceroid-lipofuscinosis neuronal protein 6 [K12359]
  cln6b (109646477): ceroid-lipofuscinosis neuronal protein 6 [K12359]
  cln8 (109628201): protein CLN8 [K12360]
  hexb (109626227): beta-hexosaminidase subunit beta isoform X1 [K12373; EC 3.2.1.52]
  psap (109633764): prosaposin isoform X1 [K12382]
  sftpbb (109638084): prosaposin-like [K12382]
  gm2a (109640827): ganglioside GM2 activator [K12383]
  scarb2a (109637084): lysosome membrane protein 2-like isoform X1 [K12384]
  npc1 (109644818): Niemann-Pick C1 protein [K12385]
  ctns (109625299): cystinosin [K12386]
  laptm4b (109632061): lysosomal-associated transmembrane protein [K12387]
  laptm4a (109636199): lysosomal-associated transmembrane protein [K12387]
  laptm4b (109638779): lysosomal-associated transmembrane protein [K12387]
  cln3 (109639932): battenin [K12389]
  cln5 (109637977): ceroid-lipofuscinosis neuronal protein 5 [K12390]
  ap1g1 (109636812): AP-1 complex subunit gamma-1 isoform X1 [K12391]
  ap1g2 (109643367): AP-1 complex subunit gamma-1-like isoform X1 [K12391]
  ap1b1 (109638158): AP-1 complex subunit beta-1 isoform X1 [K12392]
  ap1m2 (109627634): AP-1 complex subunit mu-2 [K12393]
  ap1m3 (109636685): AP-1 complex subunit mu-2-like isoform X1 [K12393]
  ap1m1 (109647138): AP-1 complex subunit mu-1 isoform X1 [K12393]
  ap1s2 (109625065): AP-1 complex subunit sigma-2-like [K12394]
  109625266: AP-1 complex subunit sigma-2 isoform X1 [K12394]
  ap1s1 (109637705): AP-1 complex subunit sigma-1A isoform X1 [K12394]
  ap1s3b (109643150): AP-1 complex subunit sigma-2-like isoform X1 [K12394]
  ap1s3a (109634538): AP-1 complex subunit sigma-3 [K12395]
  ap3d1 (109625414): AP-3 complex subunit delta-1 [K12396]
  ap3b2 (109624660): AP-3 complex subunit beta-2 isoform X1 [K12397]
  ap3b1a (109626379): AP-3 complex subunit beta-1 [K12397]
  ap3m1 (109630729): AP-3 complex subunit mu-1-like [K12398]
  ap3m2 (109633881): AP-3 complex subunit mu-2 [K12398]
  ap3s2 (109624727): AP-3 complex subunit sigma-2 [K12399]
  ap3s1 (109637164): AP-3 complex subunit sigma-1 [K12399]
  ap4e1 (109624140): AP-4 complex subunit epsilon-1 isoform X1 [K12400]
  ap4b1 (109630488): AP-4 complex subunit beta-1 [K12401]
  ap4m1 (109645582): AP-4 complex subunit mu-1 [K12402]
  ap4s1 (109647749): AP-4 complex subunit sigma-1 isoform X1 [K12403]
  109627566: ADP-ribosylation factor-binding protein GGA1-like [K12404]
  gga3a (109627748): ADP-ribosylation factor-binding protein GGA3-like [K12404]
  gga3b (109639422): ADP-ribosylation factor-binding protein GGA3 [K12404]
  109641082: ADP-ribosylation factor-binding protein GGA1-like isoform X1 [K12404]
  109643547: ADP-ribosylation factor-binding protein GGA2-like [K12404]
  109648078: ADP-ribosylation factor-binding protein GGA1-like [K12404]
  109636834: lysosomal protective protein-like [K13289; EC 3.4.16.5]
  ctsa (109647685): lysosomal protective protein [K13289; EC 3.4.16.5]
  npc2 (109628040): epididymal secretory protein E1 [K13443]
  sumf1 (109629132): formylglycine-generating enzyme [K13444; EC 1.8.3.7]
  tpcn2 (109624734): two pore calcium channel protein 2 isoform X1 [K14077]
  slc36a1 (109627568): proton-coupled amino acid transporter 1-like [K14209]
  acp5a (109627405): tartrate-resistant acid phosphatase type 5 [K14379; EC 3.1.3.2]
  acp5b (109646768): tartrate-resistant acid phosphatase type 5 [K14379; EC 3.1.3.2]
  acp2 (109630027): lysosomal acid phosphatase [K14410; EC 3.1.3.2]
  slc15a4 (109633813): solute carrier family 15 member 4 [K14638]
  slc38a9 (109644335): sodium-coupled neutral amino acid transporter 9 [K14995]
  slc29a1 (109632870): equilibrative nucleoside transporter 1 [K15014]
  slc29a3 (109633776): equilibrative nucleoside transporter 3 [K15014]
  109637687: equilibrative nucleoside transporter 2-like [K15014]
  109643563: equilibrative nucleoside transporter 1-like [K15014]
  109645853: equilibrative nucleoside transporter 2-like [K15014]
  109646974: equilibrative nucleoside transporter 2-like [K15014]
  tfeb (109629274): transcription factor EB isoform X1 [K15590]
  akt1s1 (109634335): proline-rich AKT1 substrate 1 [K16184]
  rraga (109628282): Ras-related GTP-binding protein A/B [K16185]
  rragca (109633455): ras-related GTP-binding protein C [K16186]
  lamtor5 (109630555): ragulator complex protein LAMTOR5 [K16344]
  bloc1s2 (109625325): biogenesis of lysosome-related organelles complex 1 subunit 2 [K16750]
  tpcn1 (109638177): two pore calcium channel protein 1 isoform X1 [K16896]
  vps26bl (109628713): vacuolar protein sorting-associated protein 26B-like [K18466]
  vps26b (109630307): vacuolar protein sorting-associated protein 26B [K18466]
  vps26a (109636897): vacuolar protein sorting-associated protein 26A [K18466]
  vps29 (109640658): vacuolar protein sorting-associated protein 29 isoform X1 [K18467]
  vps35 (109625079): vacuolar protein sorting-associated protein 35 [K18468]
  109628996: AP-5 complex subunit beta-1-like [K19022]
  ap5b1 (109629329): AP-5 complex subunit beta-1-like [K19022]
  ap5m1 (109628119): AP-5 complex subunit mu-1 [K19023]
  ap5s1 (109636294): AP-5 complex subunit sigma-1 [K19024]
  ap5z1 (109642000): AP-5 complex subunit zeta-1 isoform X1 [K19025]
  spg11 (109645083): spatacsin-like [K19026]
  109647967: spatacsin-like [K19026]
  zfyve26 (109642478): zinc finger FYVE domain-containing protein 26 [K19027]
  109638287: lipopolysaccharide-induced tumor necrosis factor-alpha factor [K19363]
  109642483: cell death-inducing p53-target protein 1 homolog [K19363]
  vps13a (109638067): vacuolar protein sorting-associated protein 13A [K19525]
  109647345: vacuolar protein sorting-associated protein 13C-like [K19525]
  snapin (109641001): SNARE-associated protein Snapin [K20002]
  osbpl1a (109625261): oxysterol-binding protein-related protein 1-like isoform X1 [K20174]
  109630924: oxysterol-binding protein-related protein 2-like [K20174]
  109640009: oxysterol-binding protein-related protein 1-like isoform X1 [K20174]
  109644455: oxysterol-binding protein-related protein 2-like [K20174]
  vps11 (109628754): vacuolar protein sorting-associated protein 11 homolog [K20179]
  vps16 (109642801): vacuolar protein sorting-associated protein 16 homolog isoform X1 [K20180]
  vps18 (109632548): vacuolar protein sorting-associated protein 18 homolog [K20181]
  vps33a (109633578): vacuolar protein sorting-associated protein 33A [K20182]
  vps39 (109636447): vam6/Vps39-like protein isoform X1 [K20183]
  vps41 (109629812): vacuolar protein sorting-associated protein 41 homolog [K20184]
  bloc1s1 (109635363): biogenesis of lysosome-related organelles complex 1 subunit 1 [K20185]
  bloc1s3 (109630373): biogenesis of lysosome-related organelles complex 1 subunit 3 [K20186]
  bloc1s5 (109629659): biogenesis of lysosome-related organelles complex 1 subunit 5 [K20187]
  bloc1s6 (109637273): biogenesis of lysosome-related organelles complex 1 subunit 6 [K20188]
  109629070: dysbindin-like [K20189]
  dtnbp1a (109632034): dysbindin-A-like [K20189]
  109635027: dysbindin-like [K20189]
  dtnbp1b (109642317): dysbindin-like isoform X1 [K20189]
  lamtor1 (109634525): ragulator complex protein LAMTOR1 [K20397]
  lamtor2 (109640780): ragulator complex protein LAMTOR2 [K20398]
  lamtor4 (109641654): ragulator complex protein LAMTOR4 [K20399]
  deptor (109632222): DEP domain-containing mTOR-interacting protein isoform X1 [K20402]
  109645832: DEP domain-containing mTOR-interacting protein-like [K20402]
  tti1 (109630780): TELO2-interacting protein 1 homolog [K20403]
  osbp (109639593): oxysterol-binding protein 1-like isoform X1 [K20456]
  109642553: oxysterol-binding protein 1-like isoform X1 [K20456]
  osbpl6 (109631449): oxysterol-binding protein-related protein 6 isoform X1 [K20463]
  109631865: oxysterol-binding protein-related protein 3-like [K20463]
  osbpl3b (109633545): oxysterol-binding protein-related protein 3 isoform X1 [K20463]
  109639952: oxysterol-binding protein-related protein 6-like isoform X1 [K20463]
  osbpl7 (109646386): oxysterol-binding protein-related protein 6-like [K20463]
  osbpl5 (109638977): oxysterol-binding protein-related protein 5-like [K20464]
  kxd1 (109624173): kxDL motif-containing protein 1 [K20818]
  borcs5 (109623886): BLOC-1-related complex subunit 5 [K20819]
  borcs6 (109630974): BLOC-1-related complex subunit 6 isoform X1 [K20820]
  borcs7 (109639881): BLOC-1-related complex subunit 7 isoform X1 [K20821]
  borcs8 (109625706): BLOC-1-related complex subunit 8 isoform X1 [K20822]
  slc11a2 (109629265): natural resistance-associated macrophage protein 2-like isoform X1 [K21398]
  109640327: natural resistance-associated macrophage protein 2-like [K21398]
  fig4a (109636003): phosphatidylinositol 3,5-bisphosphate 5-phosphatase [K22913; EC 3.1.3.-]
  plekhm1 (109642112): putative pleckstrin homology domain-containing family M member 1P [K23282]
  109647671: pleckstrin homology domain-containing family M member 1-like [K23282]
  ostm1 (109635941): osteopetrosis-associated transmembrane protein 1 [K23863]
  dmxl2 (109624965): dmX-like protein 2 isoform X1 [K24155]
  dmxl1 (109637088): dmX-like protein 1 isoform X1 [K24155]
  rogdi (109640362): protein rogdi [K24628]
  109646109: WD repeat-containing protein 7-like [K24738]
  tmem175 (109640869): endosomal/lysomomal potassium channel TMEM175 isoform X1 [K24915]
  109628083: nuclear receptor coactivator 7-like isoform X1 [K25442]
  lyset (109643846): transmembrane protein 251 [K26747]
  gpr155a (109631411): lysosomal cholesterol signaling protein [K28455]
  gpr155b (109633969): lysosomal cholesterol signaling protein [K28455]
